Organism: Rathayibacter toxicus 70137, genome GCF_000875675.1 (Actinomycetota); 1 of 11 orthologous groups of one pathway present.

- EccA, AAA family ATPase, includes type VII secretion system ATPase EccA (COG1223): TI83_RS01865 (WP_027692710.1, 394 aa)
Not found in this genome: EccB (COG6049), EccC (COG6062), EccE (COG6050), EspE (COG6052), EspF (COG6053), EspG (COG6054), EspH (COG6055), EspJ (COG6056), EspK (COG6057), EssA (COG6051)

Pathway or system: Type VII secretion system.
